A KEGG organism pathway
Organism: Aeromonas bestiarum (Prokaryotes > Bacteria > other Gammaproteobacteria > Aeromonas)
Projected from a reference pathway through KEGG orthologs, so not all of it need apply to this organism.

## Interactions and regulation (reference wiring, genes placed by orthology)
* Key: -> activation, -| inhibition, => induced expression, =| repressed expression, --- binding, -+- dissociation, ..> indirect effect, -/- lost interaction, ... state change.
* IU367_13165 [iscS] -> tusA/IU367_13580 [tusA]
* tusA/IU367_13580 [tusA] -> tusD
* tusD -> tusC; IU367_08310 [tusE]
* IU367_08310 [tusE] -> mnmA (binding/association)
* moaD --- moeB
* moaD -> moaE
* IU367_17205 [ynjE] is linked to IU367_13165 [iscS] (relation type not given)
* IU367_13165 [iscS] -> moeB
* dsrH -> tusC
* IU367_13165 [iscS] -> thiI
* thiI --- IU367_01840 [thiF]
* thiS -> IU367_01840 [thiF]

## Genes
* IU367_13165: IscS subfamily cysteine desulfurase [K04487; EC 2.8.1.7]
* IU367_13580: sulfurtransferase TusA family protein [K04085; EC 2.8.1.-]
* tusA (IU367_21335): sulfurtransferase TusA [K04085; EC 2.8.1.-]
* dsrH (IU367_20320): sulfurtransferase complex subunit TusB [K07237]
* tusC (IU367_20325): sulfurtransferase complex subunit TusC [K07236]
* tusD (IU367_20330): sulfurtransferase complex subunit TusD [K07235; EC 2.8.1.-]
* IU367_08310: TusE/DsrC/DsvC family sulfur relay protein [K11179; EC 2.8.1.-]
* mnmA (IU367_14840): tRNA 2-thiouridine(34) synthase MnmA [K00566; EC 2.8.1.13]
* moaE (IU367_14000): molybdopterin synthase catalytic subunit MoaE [K03635; EC 2.8.1.12]
* moaA (IU367_14055): GTP 3',8-cyclase MoaA [K03639; EC 4.1.99.22]
* moaD (IU367_14005): molybdopterin synthase sulfur carrier subunit [K03636]
* IU367_17205: sulfurtransferase [K21028; EC 2.8.1.11]
* moeB (IU367_13975): molybdopterin-synthase adenylyltransferase MoeB [K21029; EC 2.7.7.80]
* moaC (IU367_14010): cyclic pyranopterin monophosphate synthase MoaC [K03637; EC 4.6.1.17]
* mog (IU367_04480): molybdopterin adenylyltransferase [K03831; EC 2.7.7.75]
* moaB (IU367_14015): molybdenum cofactor biosynthesis protein B [K03638; EC 2.7.7.75]
* thiI (IU367_13455): tRNA 4-thiouridine(8) synthase ThiI [K03151; EC 2.8.1.4]
* thiS (IU367_01845): sulfur carrier protein ThiS [K03154]
* IU367_01840: HesA/MoeB/ThiF family protein [K03148; EC 2.7.7.73]

Name of this pathway: Sulfur relay system - Aeromonas bestiarum
KEGG pathway abes04122
Class: Genetic Information Processing > Folding, sorting and degradation

Ubiquitin and ubiquitin-like proteins (Ubls) are signalling messengers that control many cellular functions, such as cell proliferation, apoptosis, and DNA repair. It is suggested that Ub-protein modification evolved from prokaryotic sulfurtransfer systems. Molybdenum cofactor (Moco) and thiamin are sulfur-containing cofactors whose biosynthesis includes a key sulfur transfer step that uses unique sulfur carrier proteins, MoaD and ThiS. Ubiquitin, MoaD, and ThiS are all structurally related proteins whose C-termini are activated through adenylation by homologous E1-like enzymes. s2T biosynthesis may share similar chemistry with Moco and thiamin synthesis. In Saccharomyces cerevisiae, Urm1 and Uba4 function as part of a ubl protein conjugation system, though they have sequence homology to bacterial sulfur-transfer enzymes and the ability to function in sulfur transfer.
